Isopentenyl diphosphate biosynthesis via DXP pathway in Streptomyces lasalocidi

Class: Isoprenoid biosynthesis. Proteins placed by automatic annotation (unreviewed entries).

Sub-pathway: isopentenyl diphosphate from 1-deoxy-D-xylulose 5-phosphate
Step 1 of 6: 1-deoxy-D-xylulose-5-phosphate reductoisomerase (EC 1.1.1.267). Genes: dxr (E4U91_25290, A0A4U5WMH3)
  2-C-methyl-D-erythritol 4-phosphate + NADP(+) = 1-deoxy-D-xylulose 5-phosphate + NADPH + H(+) [RHEA:13717]
Step 2 of 6: 2-C-methyl-D-erythritol 4-phosphate cytidylyltransferase (EC 2.7.7.60). Genes: ispD (E4U91_11905, A0A4U5WFR1), ispD (E4U91_15955, A0A4V6AVX1)
  2-C-methyl-D-erythritol 4-phosphate + CTP + H(+) = 4-CDP-2-C-methyl-D-erythritol + diphosphate [RHEA:13429]
Step 3 of 6: 4-(cytidine 5'-diphospho)-2-C-methyl-D-erythritol kinase (EC 2.7.1.148). Genes: ispE (E4U91_14605, A0A4U5WGZ1)
  4-CDP-2-C-methyl-D-erythritol + ATP = 4-CDP-2-C-methyl-D-erythritol 2-phosphate + ADP + H(+) [RHEA:18437]
Step 4 of 6: 2-C-methyl-D-erythritol 2,4-cyclodiphosphate synthase (EC 4.6.1.12). Genes: ispF (E4U91_15950, A0A4U5WJ37)
  4-CDP-2-C-methyl-D-erythritol 2-phosphate = 2-C-methyl-D-erythritol 2,4-cyclic diphosphate + CMP [RHEA:23864]
Step 5 of 6: (E)-4-hydroxy-3-methylbut-2-enyl-diphosphate synthase (flavodoxin) (EC 1.17.7.3). Genes: ispG (E4U91_25300, A0A4U5WN99)
  (2E)-4-hydroxy-3-methylbut-2-enyl diphosphate + oxidized [flavodoxin] + H2O + 2 H(+) = 2-C-methyl-D-erythritol 2,4-cyclic diphosphate + reduced [flavodoxin] [RHEA:43604]
Step 6 of 6: 4-hydroxy-3-methylbut-2-enyl diphosphate reductase (EC 1.17.7.4). Genes: ispH (E4U91_22345, A0A4V6AW54)
  isopentenyl diphosphate + 2 oxidized [2Fe-2S]-[ferredoxin] + H2O = (2E)-4-hydroxy-3-methylbut-2-enyl diphosphate + 2 reduced [2Fe-2S]-[ferredoxin] + 2 H(+) [RHEA:24488]
  dimethylallyl diphosphate + 2 oxidized [2Fe-2S]-[ferredoxin] + H2O = (2E)-4-hydroxy-3-methylbut-2-enyl diphosphate + 2 reduced [2Fe-2S]-[ferredoxin] + 2 H(+) [RHEA:24825]
